One subsystem of AGORA2 Providencia rettgeri Dmel1, a genome-scale metabolic model of Providencia rettgeri Dmel1, version 2.01: 7 reactions and 8 genes.
Reactions are grouped by the subsystem they have in other AGORA2 strains.

reaction | equation | compartment | EC | gene rule | PMID
Beta-Carotene Dioxygenase | beta-carotene + O2 → 2 All-trans-Retinal | cytoplasm | 1.13.11.63, 1.14.99.36 | WP_004913728.1 | -
Retinal Dehydrogenase | H2O + NAD+ + All-trans-Retinal → 2 H+ + NADH + all-trans-retinoate | cytoplasm | 1.2.1.36 | WP_004914825.1 or OOC_RS18580 | -
Retinol Dehydrogenase (All-Trans) | NAD+ + All-trans-Retinol ⇌ H+ + NADH + All-trans-Retinal | cytoplasm | 1.1.1.1, 1.1.1.105 | OOC_RS11625 or I6L80_RS14400 | -
Retinol Isomerase (11-Cis) | All-trans-Retinol ⇌ 11-cis-retinol | cytoplasm | 5.2.1.7 | WP_004907024.1 | -
Long-Chain-Alcohol O-Fatty-Acyltransferase | Palmitoyl-CoA (n-C16:0CoA) + 11-cis-retinol ⇌ 11-Cis-Retinyl-Palmitate + CoA | cytoplasm | 2.3.1.75, 2.3.1.76, 2.3.1.135 | WP_004912279.1 or OOC_RS13690 | -
Acyl-CoA:retinol O-acyltransferase | Acyl coenzyme A + All-trans-Retinol ⇌ Retinyl Ester + CoA + H+ | cytoplasm | - | WP_004912279.1 or OOC_RS13690 | -
retinal:NAD+ oxidoreductase | 9-cis-Retinal + H2O + NAD+ ⇌ 9-cis-retinoate + 2 H+ + NADH | cytoplasm | - | OOC_RS18580 or WP_004914825.1 | -

Subsystem: Vitamin A metabolism